Organism: Xylanibacillus composti. Proteins placed by automatic annotation (unreviewed entries).

Sub-pathway: sn-glycerol 3-phosphate from glycerol
Step 1 of 1: glycerol kinase (EC 2.7.1.30). Genes: glpK (XYCOK13_06370, A0A8J4GYZ4)
  glycerol + ATP = sn-glycerol 3-phosphate + ADP + H(+) [RHEA:21644]

Sub-pathway: glycerone phosphate from sn-glycerol 3-phosphate (anaerobic route)
Step 1 of 1: glycerol-3-phosphate dehydrogenase (EC 1.1.5.3). Genes: glpD (XYCOK13_06360, A0A8J4H1P9)
  a quinone + sn-glycerol 3-phosphate = dihydroxyacetone phosphate + a quinol [RHEA:18977]

Pathway: glycerol degradation via glycerol kinase pathway (polyol metabolism) in Xylanibacillus composti.
